Organism: Brassica oleracea
Source: MapMan bin assignment (PLAZA 5.0)

Genes assigned to this bin (16):
BolC1t00136H, BolC1t02778H, BolC1t04100H, BolC1t05019H, BolC2t06401H, BolC2t08962H, BolC2t09767H, BolC3t14379H, BolC3t16929H, BolC3t20145H, BolC4t27438H, BolC6t36304H, BolC6t39644H, BolC8t47738H, BolC8t51759H, BolC9t59481H

MapMan bin: Phytohormone action > signalling peptides > CRP (cysteine-rich-peptide) category > EPF/EPFL-peptide activity > EPF/EPFL-precursor polypeptide
Identifier: 11.10.2.3.1
Parent bin: Phytohormone action > signalling peptides > CRP (cysteine-rich-peptide) category > EPF/EPFL-peptide activity
